Organism: Arabidopsis thaliana
Source: MapMan bin assignment (PLAZA 5.0)

Genes assigned to this bin (11):
- ACT4 (actin 4)
- ACT1 (actin 1)
- ACT9 (actin 9)
- AT2G42100 (Actin-like ATPase superfamily protein)
- ACT11 (actin-11)
- ACT12 (actin-12)
- ACT7 (actin 7)
- ACT8 (actin 8)
- ACT3 (actin 3)
- ACT2 (actin 2)
- AT2G42170 (Actin family protein)

MapMan bin: Cytoskeleton organisation > microfilament network > actin filament protein
Identifier: 20.2.1
Parent bin: Cytoskeleton organisation > microfilament network
